3-deoxy-D-manno-octulosonate biosynthesis in Stenotrophomonas humi

Class: Carbohydrate biosynthesis. Proteins placed by automatic annotation (unreviewed entries).

Sub-pathway: 3-deoxy-D-manno-octulosonate from D-ribulose 5-phosphate
Step 2 of 3: 3-deoxy-8-phosphooctulonate synthase (EC 2.5.1.55). Genes: kdsA (ABB26_09855, A0A0R0C271)
  D-arabinose 5-phosphate + phosphoenolpyruvate + H2O = 3-deoxy-alpha-D-manno-2-octulosonate-8-phosphate + phosphate [RHEA:14053]
